Fatty acid biosynthesis in Leptospira ellinghausenii

Class: Lipid metabolism. Proteins placed by automatic annotation (unreviewed entries).

Member: 3-oxoacyl-[acyl-carrier-protein] reductase (EC 1.1.1.100). Genes: LPTSP2_14870 (A0A2P2DC43)
  a (3R)-hydroxyacyl-[ACP] + NADP(+) = a 3-oxoacyl-[ACP] + NADPH + H(+) [RHEA:17397]
Other members. Genes: acpP (LPTSP2_14820, A0A2P2DC53)
